Organism: Digitaria exilis
Source: MapMan bin assignment (PLAZA 5.0)

Genes assigned to this bin (8):
Dexi2A01G0020040 Dexi2B01G0011840 Dexi4A01G0002420 Dexi4B01G0002870 Dexi6A01G0004870 Dexi6B01G0004510 Dexi9A01G0040080 Dexi9B01G0039190

MapMan bin: RNA biosynthesis > transcriptional regulation > AHL transcription factor superfamily > clade-A transcription factor (AHL)
Identifier: 15.5.8.1
Parent bin: RNA biosynthesis > transcriptional regulation > AHL transcription factor superfamily
